One subsystem of EMBL GEMs Microbacterium hominis NBRC 15708, a genome-scale metabolic model of Microbacterium hominis NBRC 15708: 3 reactions and 2 genes.
The model file names no subsystems; reactions are grouped by the subsystem or pathway that their identifiers have in BiGG, VMH, KEGG or MetaCyc, so a group may be only a fragment of its pathway.

1. FMNH2 dependent monooxygenase
   Reduced FMN + O2 + Taurine -> Aminoacetaldehyde + FMN + H+ + H2O + Sulfite  (cytosol)
   Genes: WP_060959979.1

2. Aminoacetaldehyde oxidation
   Aminoacetaldehyde + H2O + NAD+ -> Glycine + 2 H+ + NADH  (cytosol)
   Genes: WP_060960815.1

3. Metanesulfonate reductase  NADPH2, EC 1.8.2.2
   3 H2O + 3 NADP+ + Methanethiol <-> 4 H+ + Methanesulfonate + 3 NADPH  (cytosol)

Genes: WP_060960815.1, WP_060959979.1

Subsystem: Sulfur metabolism